Pathway: Cutin, suberine and wax biosynthesis - Lysobacter auxotrophicus
KEGG pathway laux00073
Organism: Lysobacter auxotrophicus (Prokaryotes > Bacteria > other Gammaproteobacteria > Lysobacter)
Derived from the reference map by orthology, which does not show that the pathway is active here.
Class: Metabolism > Lipid metabolism

Reactions:
Long-chain acyl-CoA + Primary alcohol => Wax ester. Long-chain acyl-CoA + Long-chain alcohol <=> CoA + Wax ester (R13459, EC 2.3.1.75). Catalysed by wax synthase / diacylglycerol O-acyltransferase: LA521A_15350.
Long-chain acyl-CoA => Long-chain alcohol. Long-chain acyl-CoA + 2 NADPH + 2 H+ <=> Long-chain alcohol + 2 NADP+ + CoA (R10104, EC 1.2.1.84). Catalysed by alcohol-forming fatty acyl-CoA reductase: LA521A_21630.
